Organism: Sorghum bicolor
Source: MapMan bin assignment (PLAZA 5.0)

Mediator (2):
LOC8068770, LOC8074659

Mediator (3):
LOC110433921, LOC8058991, LOC8061404

Holliday junction resolvase (1):
LOC8054639

MapMan bin: Cell cycle organisation > organellar DNA replication > DNA recombination
Identifier: 13.5.7
Parent bin: Cell cycle organisation > organellar DNA replication
Child terms with annotated genes: Cell cycle organisation > organellar DNA replication > DNA recombination > recombination mediator (Whirly) (2); Cell cycle organisation > organellar DNA replication > DNA recombination > recombination mediator (RAD52) (3); Cell cycle organisation > organellar DNA replication > DNA recombination > Holliday junction resolvase (MOC1) (1)
